Organism: Cynara cardunculus var. scolymus. Proteins placed by automatic annotation (unreviewed entries).

Member: 3-oxo-5alpha-steroid 4-dehydrogenase (NADP(+)) (EC 1.3.1.22). Genes: Ccrd_018357 (A0A124SFI4)
  a 3-oxo-5alpha-steroid + NADP(+) = a 3-oxo-Delta(4)-steroid + NADPH + H(+) [RHEA:54384]

Pathway: brassinosteroid biosynthesis (plant hormone biosynthesis) in Cynara cardunculus var. scolymus.
